One subsystem of AGORA2 Bacillus altitudinis 41KF2b, a genome-scale metabolic model of Bacillus altitudinis 41KF2b, version 2.01: 25 reactions and 25 genes.

- ATP + 2-deoxy-D-ribose => 2-deoxy-D-ribose 5-phosphate(2-) + ADP + H+ in the cytosol. Deoxyribokinase (EC 2.7.1.15), encoded by g.239788.CDS.1736.
- 2-deoxy-D-ribose 5-phosphate(2-) <=> Acetaldehyde + Glyceraldehyde 3-phosphate in the cytosol. 2-Deoxy-D-ribose-5-phosphate acetaldehyde-lyase (EC 4.1.2.4), encoded by g.239788.CDS.2069.
- 2-Dehydro-3-deoxy-D-gluconate 6-phosphate <=> Glyceraldehyde 3-phosphate + Pyruvate in the cytosol. 2-dehydro-3-deoxy-D-gluconate-6-phosphate (EC 4.1.2.14), encoded by g.239788.CDS.1225 and g.239788.CDS.1225.
- Glyceraldehyde 3-phosphate + Sedoheptulose 7-phosphate <=> D-Erythrose 4-phosphate + D-Fructose 6-phosphate in the cytosol. Transaldolase (EC 2.2.1.2), encoded by g.239788.CDS.1587.
- Sedoheptulose 1,7-bisphosphate <=> Dihydroxyacetone phosphate + D-Erythrose 4-phosphate in the cytosol. Sedoheptulose 1,7-bisphosphate D-glyceraldehyde-3-phosphate-lyase (EC 4.1.2.13), encoded by g.239788.CDS.1431.
- D-Erythrose 4-phosphate + D-xylulose 5-phosphate(2-) <=> D-Fructose 6-phosphate + Glyceraldehyde 3-phosphate in the cytosol. Transketolase (EC 2.2.1.1), encoded by g.239788.CDS.394.
- alpha-D-Ribose 5-phosphate + D-xylulose 5-phosphate(2-) <=> Glyceraldehyde 3-phosphate + Sedoheptulose 7-phosphate in the cytosol. Transketolase (EC 2.2.1.1), encoded by g.239788.CDS.394.
- ATP + Sedoheptulose 7-phosphate => ADP + H+ + Sedoheptulose 1,7-bisphosphate in the cytosol. ATPSedoheptulose 7-phosphate 1-phosphotransferase (EC 2.7.1.11), encoded by g.239788.CDS.1383 or (g.239788.CDS.3222 or g.239788.CDS.3003).
- 2-Deoxy-D-ribose 1-phosphate <=> 2-deoxy-D-ribose 5-phosphate(2-) in the cytosol. 2-Deoxy-D-Ribose 1-Phosphate 1, 5-Phosphomutase Ec:5.4.2.7, encoded by g.239788.CDS.2277 or g.239788.CDS.1959.
- beta-D-glucose 6-phosphate + NADP+ <=> 6-phospho-D-glucono-1,5-lactone + H+ + NADPH in the cytosol. beta-D-Glucose-6-phosphateNADP+ 1-oxoreductase (EC 1.1.1.49), encoded by g.239788.CDS.2825.
- 6-phospho-D-glucono-1,5-lactone + H2O => 6-Phospho-D-gluconate + H+ in the cytosol. 6-Phosphogluconolactonase (EC 3.1.1.31), encoded by g.239788.CDS.1782.
- 6-Phospho-D-gluconate + NADP+ => CO2 + NADPH + D-ribulose 5-phosphate(2-) in the cytosol. Phosphogluconate Dehydrogenase (EC 1.1.1.351, 1.1.1.44), encoded by g.239788.CDS.2425.
- D-ribulose 5-phosphate(2-) <=> D-xylulose 5-phosphate(2-) in the cytosol. Ribulose 5-Phosphate 3-Epimerase (EC 5.1.3.1), encoded by g.239788.CDS.18 or g.239788.CDS.2265.
- alpha-D-Ribose 5-phosphate <=> D-ribulose 5-phosphate(2-) in the cytosol. Ribose-5-Phosphate Isomerase (EC 5.3.1.6), encoded by g.239788.CDS.1855.
- 6-Phospho-D-gluconate + NAD+ => CO2 + NADH + D-ribulose 5-phosphate(2-) in the cytosol. phosphogluconate dehydrogenase, NAD-dependent, encoded by g.239788.CDS.2425.
- D-Glucose 6-phosphate + NADP+ => 6-phospho-D-glucono-1,5-lactone + H+ + NADPH in the cytosol. glucose 6-phosphate dehydrogenase, encoded by g.239788.CDS.2825.
- ATP + D-gluconate => 6-Phospho-D-gluconate + ADP + H+ in the cytosol. gluconokinase (EC 2.7.1.12), encoded by g.239788.CDS.3364 or g.239788.CDS.3364.
- beta D-glucose + NAD+ <=> Gluconolactone + H+ + NADH in the cytosol. beta-D-Glucose:NAD+ 1-oxoreductase (EC 1.1.1.47), encoded by (g.239788.CDS.2555 or g.239788.CDS.443 or g.239788.CDS.2557) or (g.239788.CDS.2557 or g.239788.CDS.2555 or g.239788.CDS.443).
- beta D-glucose + NADP+ <=> Gluconolactone + H+ + NADPH in the cytosol. beta-D-Glucose:NADP+ 1-oxoreductase (EC 1.1.1.47), encoded by (g.239788.CDS.2555 or g.239788.CDS.443 or g.239788.CDS.2557) or (g.239788.CDS.2557 or g.239788.CDS.2555 or g.239788.CDS.443).
- alpha-D-Ribose 1-phosphate <=> alpha-D-Ribose 5-phosphate in the cytosol. Phosphopentomutase (EC 5.4.2.-, 5.4.2.2, 5.4.2.7), encoded by g.239788.CDS.2277 or g.239788.CDS.1959.
- ATP + alpha-D-Ribose 5-phosphate <=> AMP + H+ + 5-Phospho-alpha-D-ribose 1-diphosphate in the cytosol. Phosphoribosylpyrophosphate Synthetase (EC 2.7.6.1), encoded by g.239788.CDS.2992.
- ATP + D-ribose => ADP + H+ + alpha-D-Ribose 5-phosphate in the cytosol. Ribokinase (EC 2.7.1.15), encoded by g.239788.CDS.1736.
- ATP + D-ribulose => ADP + H+ + D-ribulose 5-phosphate(2-) in the cytosol. D-Ribulokinase (EC 2.7.1.47), encoded by g.239788.CDS.2769 or g.239788.CDS.2058.
- ATP + L-Ribulose => ADP + H+ + L-Ribulose 5-phosphate in the cytosol. L-ribulokinase (L-ribulose) (EC 2.7.1.16), encoded by g.239788.CDS.2769.
- ATP + D-xylulose => ADP + H+ + D-xylulose 5-phosphate(2-) in the cytosol. Xylulokinase (EC 2.7.1.17), encoded by g.239788.CDS.2212.

Genes: g.239788.CDS.1736, g.239788.CDS.2069, g.239788.CDS.1225, g.239788.CDS.1431, g.239788.CDS.2825, g.239788.CDS.2425, g.239788.CDS.3364, g.239788.CDS.2555, g.239788.CDS.443, g.239788.CDS.2557, g.239788.CDS.1383, g.239788.CDS.3222, g.239788.CDS.3003, g.239788.CDS.1782, g.239788.CDS.2277, g.239788.CDS.1959, g.239788.CDS.2992, g.239788.CDS.2769, g.239788.CDS.2058, g.239788.CDS.18, g.239788.CDS.2265, g.239788.CDS.1855, g.239788.CDS.1587, g.239788.CDS.394, g.239788.CDS.2212

Subsystem: Pentose phosphate pathway